Glycolysis/gluconeogenesis in Faecalibacterium prausnitzii A2 165
Subsystem of AGORA2 Faecalibacterium prausnitzii A2 165, a genome-scale metabolic model of Faecalibacterium prausnitzii A2 165, version 2.01. It holds 27 reactions and 34 genes.

1. 6-phospho-beta-glucosidase, EC 3.2.1.86
   H2O + Salicin 6-phosphate -> 2-(Hydroxymethyl)phenol + D-Glucose 6-phosphate  (cytosol)
   Genes: g.1372.peg.2744 or g.1372.peg.2237
   MetaNetX MNXR68225

2. alpha-D-Glucose 6-phosphate ketol-isomerase, EC 5.3.1.9
   D-Glucose 6-phosphate <-> beta-D-glucose 6-phosphate  (cytosol)
   Genes: g.1372.peg.148
   MetaNetX MNXR69084

3. beta-D-Glucose 6-phosphate ketol-isomerase, EC 5.3.1.9
   beta-D-glucose 6-phosphate <-> D-Fructose 6-phosphate  (cytosol)
   Genes: g.1372.peg.148
   MetaNetX MNXR82946

4. Phosphofructokinase, EC 2.7.1.11
   ATP + D-Fructose 6-phosphate -> ADP + D-Fructose 1,6-bisphosphate + H+  (cytosol)
   Genes: 411483.3.1739_22.peg or 411483.3.1740_22.peg or 411483.3.2749_22.peg
   MetaNetX MNXR102507

5. Fructose-Bisphosphate Aldolase, EC 4.1.2.13
   D-Fructose 1,6-bisphosphate <-> Dihydroxyacetone phosphate + Glyceraldehyde 3-phosphate  (cytosol)
   Genes: 411483.3.2389_5.peg
   Rhea 14732; KEGG R01068; MetaNetX MNXR99459

6. Triose-Phosphate Isomerase, EC 5.3.1.1
   Dihydroxyacetone phosphate <-> Glyceraldehyde 3-phosphate  (cytosol)
   Genes: 411483.3.584_45.peg
   KEGG R01015; MetaNetX MNXR104918

7. Glyceraldehyde-3-Phosphate Dehydrogenase, EC 1.2.1.12, 1.2.1.59
   Glyceraldehyde 3-phosphate + NAD+ + phosphate <-> 3-Phospho-D-glyceroyl phosphate + H+ + NADH  (cytosol)
   Genes: 411483.3.peg.602
   Rhea 10303; KEGG R01061; MetaNetX MNXR100040

8. Phosphoglycerate Kinase, EC 2.7.2.3
   3-Phospho-D-glycerate + ATP <-> 3-Phospho-D-glyceroyl phosphate + ADP  (cytosol)
   Genes: 411483.3.585_30.peg
   Rhea 14804; KEGG R01512; MetaNetX MNXR102538

9. Fructose-Bisphosphatase, EC 3.1.3.11
   D-Fructose 1,6-bisphosphate + H2O -> D-Fructose 6-phosphate + phosphate  (cytosol)
   Genes: 411483.3.2711_9.peg
   MetaNetX MNXR99465

10. Pyrophosphate--fructose 6-phosphate 1-phosphotransferase, beta subunit (EC 2.7.1.90)
   D-Fructose 6-phosphate + Diphosphate -> D-Fructose 1,6-bisphosphate + H+ + phosphate  (cytosol)
   Genes: 411483.3.1848_26.peg or 411483.3.1849_26.peg
   MetaNetX MNXR83628

11. Glucose-6-Phosphate Isomerase, EC 5.3.1.9
   D-Glucose 6-phosphate <-> D-Fructose 6-phosphate  (cytosol)
   Genes: 411483.3.1141_27.peg
   MetaNetX MNXR102535

12. Phosphoglucomutase, EC 5.4.2.2, 5.4.2.5, 5.4.2.8
   D-Glucose 1-phosphate <-> D-Glucose 6-phosphate  (cytosol)
   KEGG R08639; MetaNetX MNXR102548

13. Salicin 6 phosphate glucohydrolase, EC 3.2.1.86
   H2O + Salicin 6-phosphate -> 2-(Hydroxymethyl)phenol + beta-D-glucose 6-phosphate  (cytosol)
   Genes: (g.1372.peg.2744 or g.1372.peg.2237) or (g.1372.peg.2744 or g.1372.peg.2237)
   MetaNetX MNXR54928

14. Arbutin 6-phosphate glucohydrolase, EC 3.2.1.86
   Arbutin 6-phosphate + H2O -> D-Glucose 6-phosphate + Hydroquinone  (cytosol)
   Genes: g.1372.peg.2744 or g.1372.peg.2237
   MetaNetX MNXR80352

15. Arbutin 6-phosphate glucohydrolase, EC 3.2.1.86
   Arbutin 6-phosphate + H2O -> beta-D-glucose 6-phosphate + Hydroquinone  (cytosol)
   Genes: (g.1372.peg.2744 or g.1372.peg.2237) or (g.1372.peg.2237 or g.1372.peg.2744)
   MetaNetX MNXR79708

16. 6-phospho-beta-glucosidase, EC 3.2.1.86
   6-Phospho-beta-D-glucosyl-(1,4)-D-glucose + H2O -> D-Glucose 6-phosphate + D-glucose  (cytosol)
   Genes: (g.1372.peg.2237 or g.1372.peg.2744) or (g.1372.peg.2237 or g.1372.peg.2744)
   MetaNetX MNXR93692

17. aldose 1-epimerase (glucose), reversible, EC 5.1.3.3
   beta D-glucose <-> D-glucose  (cytosol)
   Genes: g.1372.peg.2377 or g.1372.peg.1124
   MetaNetX MNXR93728

18. Hexokinase (D-Glucose:ATP), EC 2.7.1.1, 2.7.1.2
   ATP + D-glucose -> ADP + D-Glucose 6-phosphate + H+  (cytosol)
   Genes: 411483.3.peg.2040
   Rhea 17828; KEGG R00299; MetaNetX MNXR100612

19. Enolase, EC 4.2.1.11
   D-Glycerate 2-phosphate <-> H2O + Phosphoenolpyruvate  (cytosol)
   Genes: 411483.3.673_3.peg
   Rhea 10167; KEGG R00658; MetaNetX MNXR97932

20. Pyruvate Kinase, EC 2.7.1.40
   ADP + H+ + Phosphoenolpyruvate -> ATP + Pyruvate  (cytosol)
   Genes: 411483.3.581_36.peg
   Rhea 18160; KEGG R00200; MetaNetX MNXR103371

21. L-Lactate Dehydrogenase, EC 1.1.1.27
   L-lactate + NAD+ <-> H+ + NADH + Pyruvate  (cytosol)
   Genes: g.1372.peg.227 or g.1372.peg.227
   Rhea 23447; KEGG R00703; MetaNetX MNXR101040

22. Pyruvate,phosphate dikinase., EC 2.7.9.1
   ATP + phosphate + Pyruvate -> AMP + H+ + Phosphoenolpyruvate + Diphosphate  (cytosol)
   Genes: g.1372.peg.2274
   MetaNetX MNXR4389

23. fructose-1-phosphate kinase, EC 2.7.1.56
   ATP + D-Fructose 1-phosphate -> ADP + D-Fructose 1,6-bisphosphate + H+  (cytosol)
   Genes: 411483.3.peg.855
   MetaNetX MNXR2301

24. glucose-1-phosphate adenylyltransferase, EC 2.7.7.27
   ATP + D-Glucose 1-phosphate + H+ -> ADP alpha-D-glucoside(2-) + Diphosphate  (cytosol)
   Genes: g.1372.peg.2667 and g.1372.peg.2151
   MetaNetX MNXR33815

25. ATPD-glucose 6-phosphotransferase, EC 2.7.1.1
   ATP + beta D-glucose -> ADP + beta-D-glucose 6-phosphate + H+  (cytosol)
   Genes: g.1372.peg.58 or g.1372.peg.1547
   MetaNetX MNXR5673

26. Phosphofructokinase, EC 2.7.1.11
   ATP + D-Tagatose 6-phosphate -> ADP + H+ + D-Tagatose 1,6-biphosphate  (cytosol)
   Genes: (unknown gene and g.1372.peg.2078) or (g.1372.peg.891 or g.1372.peg.1556 or g.1372.peg.389) or (g.1372.peg.2762 or g.1372.peg.2)
   MetaNetX MNXR4173

27. Phosphoglycerate Mutase, EC 5.4.2.1, 5.4.2.11, 5.4.2.12
   D-Glycerate 2-phosphate <-> 3-Phospho-D-glycerate  (cytosol)
   Genes: 411483.3.269_33.peg or 411483.3.583_34.peg
   Rhea 15904; KEGG R01518; MetaNetX MNXR102547

Genes: g.1372.peg.2744, g.1372.peg.2237, 411483.3.673_3.peg, 411483.3.2389_5.peg, 411483.3.2711_9.peg, 411483.3.peg.855, g.1372.peg.148, g.1372.peg.2377, g.1372.peg.1124, 411483.3.peg.602, g.1372.peg.2667, g.1372.peg.2151, 411483.3.peg.2040, g.1372.peg.58, g.1372.peg.1547, g.1372.peg.227, 411483.3.1739_22.peg, 411483.3.1740_22.peg, 411483.3.2749_22.peg, 411483.3.1848_26.peg, 411483.3.1849_26.peg, g.1372.peg.2078, g.1372.peg.891, g.1372.peg.1556, g.1372.peg.389, g.1372.peg.2762, g.1372.peg.2, 411483.3.1141_27.peg, 411483.3.585_30.peg, 411483.3.269_33.peg, 411483.3.583_34.peg, g.1372.peg.2274, 411483.3.581_36.peg, 411483.3.584_45.peg